Pentose phosphate pathway - Microlunatus sp. Gsoil 973
KEGG pathway micg00030
Organism: Microlunatus sp. Gsoil 973 (Prokaryotes > Bacteria > Actinomycetota > Microlunatus)
Projected from a reference pathway through KEGG orthologs, so not all of it need apply to this organism.
Class: Metabolism > Carbohydrate metabolism

The pentose phosphate pathway is a process of glucose turnover that produces NADPH as reducing equivalents and pentoses as essential parts of nucleotides. There are two different phases in the pathway. One is irreversible oxidative phase in which glucose-6P is converted to ribulose-5P by oxidative decarboxylation, and NADPH is generated. The other is reversible non-oxidative phase in which phosphorylated sugars are interconverted to generate xylulose-5P, ribulose-5P, and ribose-5P. Phosphoribosyl pyrophosphate (PRPP) formed from ribose-5P is an activated compound used in the biosynthesis of histidine and purine/pyrimidine nucleotides. This pathway map also shows the Entner-Doudoroff pathway where 6-P-gluconate is dehydrated and then cleaved into pyruvate and glyceraldehyde-3P.

## Pentose phosphate pathway (Pentose phosphate cycle) (module M00004, complete in this genome)
Step 1: beta-D-Glucose 6-phosphate => D-Glucono-1,5-lactone 6-phosphate. beta-D-Glucose 6-phosphate + NADP+ <=> D-Glucono-1,5-lactone 6-phosphate + NADPH + H+ (R02736, EC 1.1.1.363, 1.1.1.49). Catalysed by glucose-6-phosphate 1-dehydrogenase: GJV80_03225, zwf (GJV80_11950). Alternatively: beta-D-Glucose 6-phosphate + NAD+ <=> D-Glucono-1,5-lactone 6-phosphate + NADH + H+ (R10907, EC 1.1.1.363, 1.1.1.388). Catalysed by glucose-6-phosphate 1-dehydrogenase: GJV80_03225, zwf; NAD+ dependent glucose-6-phosphate dehydrogenase: GJV80_12200.
Step 2: D-Glucono-1,5-lactone 6-phosphate => 6-Phospho-D-gluconate. D-Glucono-1,5-lactone 6-phosphate + H2O <=> 6-Phospho-D-gluconate (R02035, EC 3.1.1.31). Catalysed by 6-phosphogluconolactonase: pgl (GJV80_03215); 6-phosphogluconolactonase: GJV80_03465.
Step 3: 6-Phospho-D-gluconate => D-Ribulose 5-phosphate. 6-Phospho-D-gluconate + NADP+ <=> D-Ribulose 5-phosphate + CO2 + NADPH + H+ (R01528, EC 1.1.1.44). Catalysed by 6-phosphogluconate dehydrogenase: gnd (GJV80_18735), gndA (GJV80_20650). Alternatively: 6-Phospho-D-gluconate + NAD+ <=> D-Ribulose 5-phosphate + CO2 + NADH + H+ (R10221, EC 1.1.1.343). Catalysed by 6-phosphogluconate dehydrogenase: gnd, gndA.
Step 4: D-Ribulose 5-phosphate <=> D-Xylulose 5-phosphate (R01529, EC 5.1.3.1). Catalysed by ribulose-phosphate 3-epimerase: rpe (GJV80_07725).
Step 5: From the product of step 3: D-Ribulose 5-phosphate <=> D-Ribose 5-phosphate. D-Ribose 5-phosphate <=> D-Ribulose 5-phosphate (R01056, EC 5.3.1.6). Catalysed by ribose 5-phosphate isomerase B: GJV80_00910, GJV80_08710, GJV80_13065.
Step 6: D-Ribose 5-phosphate + D-Xylulose 5-phosphate <=> Sedoheptulose 7-phosphate + D-Glyceraldehyde 3-phosphate. Sedoheptulose 7-phosphate + D-Glyceraldehyde 3-phosphate <=> D-Ribose 5-phosphate + D-Xylulose 5-phosphate (R01641, EC 2.2.1.1). Catalysed by transketolase: GJV80_03240, GJV80_05325.
Step 7: Sedoheptulose 7-phosphate + D-Glyceraldehyde 3-phosphate <=> D-Erythrose 4-phosphate + D-Fructose 6-phosphate (R08575, EC 2.2.1.2). Catalysed by transaldolase: tal (GJV80_03235).
Step 8: D-Erythrose 4-phosphate + D-Xylulose 5-phosphate <=> D-Fructose 6-phosphate + D-Glyceraldehyde 3-phosphate. D-Fructose 6-phosphate + D-Glyceraldehyde 3-phosphate <=> D-Erythrose 4-phosphate + D-Xylulose 5-phosphate (R01067, EC 2.2.1.1). Catalysed by transketolase: GJV80_03240, GJV80_05325.
Step 9: D-Fructose 6-phosphate <=> alpha-D-Glucose 6-phosphate. alpha-D-Glucose 6-phosphate <=> D-Fructose 6-phosphate (R13199, EC 5.3.1.9). Catalysed by glucose-6-phosphate isomerase: GJV80_19715.
Step 10: alpha-D-Glucose 6-phosphate <=> beta-D-Glucose 6-phosphate (R02739, EC 5.3.1.9). Catalysed by glucose-6-phosphate isomerase: GJV80_19715.

## Further reactions
D-Fructose 1,6-bisphosphate <=> D-Glyceraldehyde 3-phosphate. D-Fructose 1,6-bisphosphate <=> Glycerone phosphate + D-Glyceraldehyde 3-phosphate (R01068, EC 4.1.2.13). Catalysed by fructose-bisphosphate aldolase, class II: GJV80_13340, fbaA (GJV80_20170).
2-Dehydro-3-deoxy-6-phospho-D-gluconate <=> D-Glyceraldehyde 3-phosphate + Pyruvate (R05605, EC 4.1.2.14). Catalysed by 2-dehydro-3-deoxyphosphogluconate aldolase / (4S)-4-hydroxy-2-oxoglutarate aldolase: eda (GJV80_03110), GJV80_04245.
D-Ribose 5-phosphate <=> 5-Phospho-alpha-D-ribose 1-diphosphate. ATP + D-Ribose 5-phosphate <=> AMP + 5-Phospho-alpha-D-ribose 1-diphosphate (R01049, EC 2.7.6.1). Catalysed by ribose-phosphate pyrophosphokinase: GJV80_12860, prs (GJV80_13990).
2-Dehydro-3-deoxy-D-gluconate => 2-Dehydro-3-deoxy-6-phospho-D-gluconate. ATP + 2-Dehydro-3-deoxy-D-gluconate <=> ADP + 2-Dehydro-3-deoxy-6-phospho-D-gluconate (R01541, EC 2.7.1.45). Catalysed by 2-dehydro-3-deoxygluconokinase: GJV80_04250.
D-Fructose 6-phosphate <=> D-Fructose 1,6-bisphosphate. Diphosphate + D-Fructose 6-phosphate <=> Orthophosphate + D-Fructose 1,6-bisphosphate (R00764, EC 2.7.1.90). Catalysed by diphosphate-dependent phosphofructokinase: GJV80_08040.
alpha-D-Glucose 6-phosphate <=> beta-D-Fructose 6-phosphate (R02740, EC 5.3.1.9). Catalysed by glucose-6-phosphate isomerase: GJV80_19715.
D-Gluconic acid => 6-Phospho-D-gluconate. ATP + D-Gluconic acid <=> ADP + 6-Phospho-D-gluconate (R01737, EC 2.7.1.12). Catalysed by gluconokinase: GJV80_20655.
D-Glucono-1,5-lactone => D-Gluconic acid. D-Glucono-1,5-lactone + H2O <=> D-Gluconic acid (R01519, EC 3.1.1.17). Catalysed by gluconolactonase: GJV80_15795.
D-Ribose <=> D-Ribose 5-phosphate. ATP + D-Ribose <=> ADP + D-Ribose 5-phosphate (R01051, EC 2.7.1.15). Catalysed by ribokinase: rbsK (GJV80_16470).
alpha-D-Ribose 1-phosphate <=> D-Ribose 5-phosphate (R01057, EC 5.4.2.2). Catalysed by phosphoglucomutase: GJV80_05555.
beta-D-Glucose <=> D-Glucono-1,5-lactone. beta-D-Glucose + NAD+ <=> D-Glucono-1,5-lactone + NADH + H+ (R01520, EC 1.1.1.47). Catalysed by glucose 1-dehydrogenase: GJV80_00695, GJV80_05820.
beta-D-Glucose <=> D-Glucono-1,5-lactone. beta-D-Glucose + NADP+ <=> D-Glucono-1,5-lactone + NADPH + H+ (R01521, EC 1.1.1.47). Catalysed by glucose 1-dehydrogenase: GJV80_00695, GJV80_05820.
2-Deoxy-D-ribose 5-phosphate <=> D-Glyceraldehyde 3-phosphate. 2-Deoxy-D-ribose 5-phosphate <=> D-Glyceraldehyde 3-phosphate + Acetaldehyde (R01066, EC 4.1.2.4). Catalysed by deoxyribose-phosphate aldolase: deoC (GJV80_22765).
Deoxyribose <=> 2-Deoxy-D-ribose 5-phosphate. 2-Deoxy-D-ribose 5-phosphate + ADP <=> Deoxyribose + ATP (R02750, EC 2.7.1.15). Catalysed by ribokinase: rbsK.

## Other genes on the map
GJV80_14110: alcohol dehydrogenase catalytic domain-containing protein [K22969; EC 1.1.1.47]

## Compounds on the reference map, across all species
Pyruvate; D-Glucose; D-Fructose 6-phosphate; D-Ribose 5-phosphate; D-Glyceraldehyde 3-phosphate; 5-Phospho-alpha-D-ribose 1-diphosphate; D-Ribose; 3-Phospho-D-glycerate; D-Glucono-1,5-lactone; D-Ribulose 5-phosphate; 2-Dehydro-3-deoxy-D-gluconate; beta-D-Glucose; D-Xylulose 5-phosphate; D-Gluconic acid; D-Glycerate; D-Erythrose 4-phosphate; 6-Phospho-D-gluconate; D-Fructose 1,6-bisphosphate; D-Glyceraldehyde; alpha-D-Ribose 1-phosphate; 2-Phospho-D-glycerate; alpha-D-Glucose 6-phosphate; 2-Deoxy-D-ribose 1-phosphate; 2-Deoxy-D-ribose 5-phosphate; D-Ribose 1,5-bisphosphate; beta-D-Glucose 6-phosphate; D-Ribulose 1,5-bisphosphate; 6-Phospho-2-dehydro-D-gluconate; D-Glucono-1,5-lactone 6-phosphate; Deoxyribose; Sedoheptulose; 2-Amino-2-deoxy-D-gluconate; 2-Dehydro-3-deoxy-6-phospho-D-gluconate; Sedoheptulose 7-phosphate; D-arabino-Hex-3-ulose 6-phosphate; 2-Keto-D-gluconic acid; D-Glucosaminate-6-phosphate

## Modules complete in this genome
Glucuronate degradation, glucuronate => pyruvate + glyceraldehyde-3P (M00061)
Pentose phosphate pathway (Pentose phosphate cycle) (M00004)
PRPP biosynthesis, ribose-5P => PRPP (M00005)
Pentose phosphate pathway, oxidative phase, glucose-6P => ribulose-5P (M00006)
Pentose phosphate pathway, non-oxidative phase, fructose-6P => ribose-5P (M00007)

## Related pathways
Glycolysis / Gluconeogenesis; Pentose and glucuronate interconversions; Galactose metabolism; Purine metabolism; Pyrimidine metabolism; Histidine metabolism; Glyoxylate and dicarboxylate metabolism; Vitamin B6 metabolism
